Organism: Streptomyces scabiei 87.22. Proteins placed by automatic annotation (unreviewed entries).

Sub-pathway: (S)-malate from isocitrate
Step 2 of 2: malate synthase (EC 2.3.3.9). Genes: aceB1 (SCAB_18361, C9ZGJ3)
  glyoxylate + acetyl-CoA + H2O = (S)-malate + CoA + H(+) [RHEA:18181]

Pathway: glyoxylate cycle (carbohydrate metabolism) in Streptomyces scabiei 87.22.
